# Protein biosynthesis > organelle machinery > mitochondrial ribosome > small ribosomal subunit proteome

Organism: Populus trichocarpa
Source: MapMan bin assignment (PLAZA 5.0)

Protein biosynthesis > organelle machinery > mitochondrial ribosome > small ribosomal subunit proteome > component mtRPS2 (1):
LOC7493860

Protein biosynthesis > organelle machinery > mitochondrial ribosome > small ribosomal subunit proteome > component mtRPS13 or psRPS13 (3):
LOC7463178, LOC7469127, LOC7495117

Protein biosynthesis > organelle machinery > mitochondrial ribosome > small ribosomal subunit proteome > component mtRPS14 (1):
- LOC18095955 (ribosomal protein S14, mitochondrial)

Protein biosynthesis > organelle machinery > mitochondrial ribosome > small ribosomal subunit proteome > component mtRPS15 (1):
- LOC7493208 (uncharacterized LOC7493208)

Protein biosynthesis > organelle machinery > mitochondrial ribosome > small ribosomal subunit proteome > component mtRPS16 (2):
LOC18098259, LOC18104602

Protein biosynthesis > organelle machinery > mitochondrial ribosome > small ribosomal subunit proteome > component mtRPS17 (2):
- LOC18099962 (uncharacterized LOC18099962)
- LOC18107889 (uncharacterized LOC18107889)

Protein biosynthesis > organelle machinery > mitochondrial ribosome > small ribosomal subunit proteome > component mtRPS18 (1):
- LOC18100521 (uncharacterized LOC18100521)

Protein biosynthesis > organelle machinery > mitochondrial ribosome > small ribosomal subunit proteome > component mtRPS19 (1):
Potri.013G129600

Protein biosynthesis > organelle machinery > mitochondrial ribosome > small ribosomal subunit proteome > component mtRPS21 or psRPS21 (2):
LOC7456227, Potri.012G092700

Protein biosynthesis > organelle machinery > mitochondrial ribosome > small ribosomal subunit proteome > component mtRPS5 (1):
- LOC7493894 (uncharacterized LOC7493894)

Protein biosynthesis > organelle machinery > mitochondrial ribosome > small ribosomal subunit proteome > component mtRPS6 (1):
- LOC7470031 (uncharacterized LOC7470031)

Protein biosynthesis > organelle machinery > mitochondrial ribosome > small ribosomal subunit proteome > component mtRPS7 (1):
LOC127905546

Protein biosynthesis > organelle machinery > mitochondrial ribosome > small ribosomal subunit proteome > component mtRPS9 (1):
- LOC7484368 (30S ribosomal protein S9, mitochondrial)

Protein biosynthesis > organelle machinery > mitochondrial ribosome > small ribosomal subunit proteome > component mtRPS10 (1):
LOC7457177

Protein biosynthesis > organelle machinery > mitochondrial ribosome > small ribosomal subunit proteome > component mtRPS11 (1):
LOC18100881

Identifier: 17.7.1.2
Parent bin: Protein biosynthesis > organelle machinery > mitochondrial ribosome
Child terms with annotated genes: Protein biosynthesis > organelle machinery > mitochondrial ribosome > small ribosomal subunit proteome > component mtRPS2 (1); Protein biosynthesis > organelle machinery > mitochondrial ribosome > small ribosomal subunit proteome > component mtRPS13 or psRPS13 (3); Protein biosynthesis > organelle machinery > mitochondrial ribosome > small ribosomal subunit proteome > component mtRPS14 (1); Protein biosynthesis > organelle machinery > mitochondrial ribosome > small ribosomal subunit proteome > component mtRPS15 (1); Protein biosynthesis > organelle machinery > mitochondrial ribosome > small ribosomal subunit proteome > component mtRPS16 (2); Protein biosynthesis > organelle machinery > mitochondrial ribosome > small ribosomal subunit proteome > component mtRPS17 (2); Protein biosynthesis > organelle machinery > mitochondrial ribosome > small ribosomal subunit proteome > component mtRPS18 (1); Protein biosynthesis > organelle machinery > mitochondrial ribosome > small ribosomal subunit proteome > component mtRPS19 (1); Protein biosynthesis > organelle machinery > mitochondrial ribosome > small ribosomal subunit proteome > component mtRPS21 or psRPS21 (2); Protein biosynthesis > organelle machinery > mitochondrial ribosome > small ribosomal subunit proteome > component mtRPS5 (1); Protein biosynthesis > organelle machinery > mitochondrial ribosome > small ribosomal subunit proteome > component mtRPS6 (1); Protein biosynthesis > organelle machinery > mitochondrial ribosome > small ribosomal subunit proteome > component mtRPS7 (1); Protein biosynthesis > organelle machinery > mitochondrial ribosome > small ribosomal subunit proteome > component mtRPS9 (1); Protein biosynthesis > organelle machinery > mitochondrial ribosome > small ribosomal subunit proteome > component mtRPS10 (1); Protein biosynthesis > organelle machinery > mitochondrial ribosome > small ribosomal subunit proteome > component mtRPS11 (1)
